Gluconeogenesis in Sedimentibacter zth1

Genome GCF_017352195.1 (Tissierellia); 2 of 6 orthologous groups present.

- PpsA, Phosphoenolpyruvate synthase/pyruvate phosphate dikinase (COG0574; EC 2.7.9.1;EC 2.7.9.2): JYG23_RS02575 (WP_207236893.1, 874 aa), JYG23_RS09900 (WP_207235516.1, 386 aa)
- PckG, Phosphoenolpyruvate carboxykinase, GTP-dependent (COG1274; EC 4.1.1.32): JYG23_RS11550 (WP_207235821.1, 594 aa)
Not found in this genome: PckA (COG1866), Fbp (COG0158), FbpC (COG3855), SuhB (COG0483)
